# RNA biosynthesis > RNA polymerase III-dependent transcription > TFIIIc transcription factor complex > component TFC4/Tau131

Organism: Marchantia polymorpha
Source: MapMan bin assignment (PLAZA 5.0)

Genes assigned to this bin (1):
- Mapoly0024s0108

Identifier: 15.4.4.4
Parent bin: RNA biosynthesis > RNA polymerase III-dependent transcription > TFIIIc transcription factor complex
